Pathway: Purine metabolism - Beta vulgaris (sugar beet)
KEGG pathway bvg00230
Organism: Beta vulgaris (sugar beet) (Eukaryotes > Plants > Eudicots > Goosefoot family)
Derived from the reference map by orthology, which does not show that the pathway is active here.
Class: Metabolism > Nucleotide metabolism

De novo purine biosynthesis, PRPP + glutamine => IMP (module M00048, complete in this genome):
1. 5-Phospho-alpha-D-ribose 1-diphosphate + L-Glutamine => 5-Phosphoribosylamine. 5-Phosphoribosylamine + Diphosphate + L-Glutamate <=> L-Glutamine + 5-Phospho-alpha-D-ribose 1-diphosphate + H2O (R01072, EC 2.4.2.14). Catalysed by amidophosphoribosyltransferase: 104886844.
2. 5-Phosphoribosylamine => 5'-Phosphoribosylglycinamide. ATP + 5-Phosphoribosylamine + Glycine <=> ADP + Orthophosphate + 5'-Phosphoribosylglycinamide (R04144, EC 6.3.4.13). Catalysed by phosphoribosylamine---glycine ligase: 104900050.
3. 5'-Phosphoribosylglycinamide => 5'-Phosphoribosyl-N-formylglycinamide. 10-Formyltetrahydrofolate + 5'-Phosphoribosylglycinamide <=> Tetrahydrofolate + 5'-Phosphoribosyl-N-formylglycinamide (R04325, EC 2.1.2.2). Catalysed by phosphoribosylglycinamide formyltransferase: LOC104893907 (104893907).
4. 5'-Phosphoribosyl-N-formylglycinamide => 2-(Formamido)-N1-(5'-phosphoribosyl)acetamidine. ATP + 5'-Phosphoribosyl-N-formylglycinamide + L-Glutamine + H2O <=> ADP + Orthophosphate + 2-(Formamido)-N1-(5'-phosphoribosyl)acetamidine + L-Glutamate (R04463, EC 6.3.5.3). Catalysed by phosphoribosylformylglycinamidine synthase: LOC104885499 (104885499).
5. 2-(Formamido)-N1-(5'-phosphoribosyl)acetamidine => Aminoimidazole ribotide. ATP + 2-(Formamido)-N1-(5'-phosphoribosyl)acetamidine <=> ADP + Orthophosphate + Aminoimidazole ribotide (R04208, EC 6.3.3.1). Catalysed by phosphoribosylformylglycinamidine cyclo-ligase: LOC104904009 (104904009).
6. Aminoimidazole ribotide => 5-Carboxyamino-1-(5-phospho-D-ribosyl)imidazole. Reaction R07404. No gene is listed for this step.
7. 5-Carboxyamino-1-(5-phospho-D-ribosyl)imidazole <=> 1-(5-Phospho-D-ribosyl)-5-amino-4-imidazolecarboxylate. Reaction R07405. No gene is listed for this step.
* Alternative to steps 6-7: Aminoimidazole ribotide <=> 1-(5-Phospho-D-ribosyl)-5-amino-4-imidazolecarboxylate. 1-(5-Phospho-D-ribosyl)-5-amino-4-imidazolecarboxylate <=> Aminoimidazole ribotide + CO2 (R04209, EC 4.1.1.21). Catalysed by phosphoribosylaminoimidazole carboxylase: 104884365, 104902182.
8. 1-(5-Phospho-D-ribosyl)-5-amino-4-imidazolecarboxylate <=> 1-(5'-Phosphoribosyl)-5-amino-4-(N-succinocarboxamide)-imidazole. ATP + 1-(5-Phospho-D-ribosyl)-5-amino-4-imidazolecarboxylate + L-Aspartate <=> ADP + Orthophosphate + 1-(5'-Phosphoribosyl)-5-amino-4-(N-succinocarboxamide)-imidazole (R04591, EC 6.3.2.6). Catalysed by phosphoribosylaminoimidazole-succinocarboxamide synthase: 104903971.
9. 1-(5'-Phosphoribosyl)-5-amino-4-(N-succinocarboxamide)-imidazole <=> 1-(5'-Phosphoribosyl)-5-amino-4-imidazolecarboxamide. 1-(5'-Phosphoribosyl)-5-amino-4-(N-succinocarboxamide)-imidazole <=> Fumarate + 1-(5'-Phosphoribosyl)-5-amino-4-imidazolecarboxamide (R04559, EC 4.3.2.2). Catalysed by adenylosuccinate lyase: 104908791.
10. 1-(5'-Phosphoribosyl)-5-amino-4-imidazolecarboxamide => 1-(5'-Phosphoribosyl)-5-formamido-4-imidazolecarboxamide. 10-Formyltetrahydrofolate + 1-(5'-Phosphoribosyl)-5-amino-4-imidazolecarboxamide <=> Tetrahydrofolate + 1-(5'-Phosphoribosyl)-5-formamido-4-imidazolecarboxamide (R04560, EC 2.1.2.3). Catalysed by phosphoribosylaminoimidazolecarboxamide formyltransferase / IMP cyclohydrolase: 104905845, 104894138.
11. 1-(5'-Phosphoribosyl)-5-formamido-4-imidazolecarboxamide <=> IMP. IMP + H2O <=> 1-(5'-Phosphoribosyl)-5-formamido-4-imidazolecarboxamide (R01127, EC 3.5.4.10). Catalysed by phosphoribosylaminoimidazolecarboxamide formyltransferase / IMP cyclohydrolase: 104905845, 104894138.

Guanine ribonucleotide biosynthesis, IMP => GDP,GTP (module M00050, complete in this genome):
1. IMP => Xanthosine 5'-phosphate. IMP + NAD+ + H2O <=> Xanthosine 5'-phosphate + NADH + H+ (R01130, EC 1.1.1.205). Catalysed by IMP dehydrogenase: 104886758.
2. Xanthosine 5'-phosphate => GMP. ATP + Xanthosine 5'-phosphate + Ammonia <=> AMP + Diphosphate + GMP (R01230, EC 6.3.5.2). Catalysed by GMP synthase (glutamine-hydrolysing): LOC104907259 (104907259). Alternatively: ATP + Xanthosine 5'-phosphate + L-Glutamine + H2O <=> AMP + Diphosphate + GMP + L-Glutamate (R01231, EC 6.3.5.2). Catalysed by GMP synthase (glutamine-hydrolysing): LOC104907259.
3. GMP <=> GDP. ATP + GMP <=> ADP + GDP (R00332, EC 2.7.4.8). Catalysed by guanylate kinase: 104896983, 104889286.
4. GDP <=> GTP. ATP + GDP <=> ADP + GTP (R00330, EC 2.7.4.6). Catalysed by nucleoside-diphosphate kinase: 104905257, 104908724.

Adenine ribonucleotide biosynthesis, IMP => ADP,ATP (module M00049, complete in this genome):
1. IMP => N6-(1,2-Dicarboxyethyl)-AMP. GTP + IMP + L-Aspartate <=> GDP + Orthophosphate + N6-(1,2-Dicarboxyethyl)-AMP (R01135, EC 6.3.4.4). Catalysed by adenylosuccinate synthase: LOC104889274 (104889274).
2. N6-(1,2-Dicarboxyethyl)-AMP => AMP. N6-(1,2-Dicarboxyethyl)-AMP <=> Fumarate + AMP (R01083, EC 4.3.2.2). Catalysed by adenylosuccinate lyase: 104908791.
3. AMP <=> ADP. ATP + AMP <=> 2 ADP (R00127, EC 2.7.4.3). Catalysed by adenylate kinase: 104906084, 104906273, 104901827, 104884011, 104898882, 104893496; adenylate kinase: 104892334.
4. ADP <=> ATP. ATP + NDP <=> ADP + Nucleoside triphosphate (R00331, EC 2.7.4.6). Catalysed by nucleoside-diphosphate kinase: 104905257, 104908724.

Deoxyribonucleotide biosynthesis, ADP/GDP/CDP/UDP => dATP/dGTP/dCTP/dUTP (module M00053, complete in this genome):
1. ADP => dADP. dADP + Thioredoxin disulfide + H2O <=> Thioredoxin + ADP (R02017, EC 1.17.4.1). Catalysed by ribonucleoside-diphosphate reductase subunit M1: LOC104895476 (104895476); ribonucleoside-diphosphate reductase subunit M2: LOC104907976 (104907976), 104895358.
2. dADP <=> dATP. ATP + dADP <=> ADP + dATP (R01137, EC 2.7.4.6). Catalysed by nucleoside-diphosphate kinase: 104905257, 104908724.
3. New starting compound: GDP => dGDP. dGDP + Thioredoxin disulfide + H2O <=> GDP + Thioredoxin (R02019, EC 1.17.4.1). Catalysed by ribonucleoside-diphosphate reductase subunit M1: LOC104895476; ribonucleoside-diphosphate reductase subunit M2: LOC104907976, 104895358.
4. dGDP <=> dGTP. ATP + dGDP <=> ADP + dGTP (R01857, EC 2.7.4.6). Catalysed by nucleoside-diphosphate kinase: 104905257, 104908724.
5. New starting compound: CDP => dCDP. dCDP + Thioredoxin disulfide + H2O <=> Thioredoxin + CDP (R02024, EC 1.17.4.1). Catalysed by ribonucleoside-diphosphate reductase subunit M1: LOC104895476; ribonucleoside-diphosphate reductase subunit M2: LOC104907976, 104895358.
6. dCDP => dCTP. ATP + dCDP <=> ADP + dCTP (R02326, EC 2.7.4.6). Catalysed by nucleoside-diphosphate kinase: 104905257, 104908724.
7. New starting compound: UDP => dUDP. dUDP + Thioredoxin disulfide + H2O <=> Thioredoxin + UDP (R02018, EC 1.17.4.1). Catalysed by ribonucleoside-diphosphate reductase subunit M1: LOC104895476; ribonucleoside-diphosphate reductase subunit M2: LOC104907976, 104895358.
8. dUDP => dUTP. ATP + dUDP <=> ADP + dUTP (R02331, EC 2.7.4.6). Catalysed by nucleoside-diphosphate kinase: 104905257, 104908724.

Adenine ribonucleotide degradation, AMP => Urate (module M00958, partly present):
1. AMP => IMP. AMP + H2O <=> IMP + Ammonia (R00181, EC 3.5.4.6). Catalysed by AMP deaminase: 104892511, 104897993.
2. IMP => Inosine. IMP + H2O <=> Inosine + Orthophosphate (R01126, EC 3.1.3.5). Catalysed by 5'/3'-nucleotidase: LOC104907010 (104907010), LOC104909039 (104909039), LOC104899800 (104899800).
3. From the substrate of step 1: AMP => Adenosine. AMP + H2O <=> Adenosine + Orthophosphate (R00183, EC 3.1.3.5). Catalysed by 5'/3'-nucleotidase: LOC104907010, LOC104909039, LOC104899800.
4. Adenosine => Inosine. Reaction R01560. No gene is listed for this step.
5. Inosine <=> Hypoxanthine. Reaction R01863. No gene is listed for this step.
6. Hypoxanthine => Xanthine. Hypoxanthine + NAD+ + H2O <=> Xanthine + NADH + H+ (R01768, EC 1.17.1.4). Catalysed by xanthine dehydrogenase/oxidase: 104889971. Alternatively: Hypoxanthine + Oxygen + H2O <=> Xanthine + Hydrogen peroxide (R01769, EC 1.17.3.2). Catalysed by xanthine dehydrogenase/oxidase: 104889971.
7. Xanthine => Urate. Xanthine + NAD+ + H2O <=> Urate + NADH + H+ (R02103, EC 1.17.1.4). Catalysed by xanthine dehydrogenase/oxidase: 104889971. Alternatively: Xanthine + H2O + Oxygen <=> Urate + Hydrogen peroxide (R02107, EC 1.17.3.2). Catalysed by xanthine dehydrogenase/oxidase: 104889971.

Purine degradation, xanthine => urea (module M00546, partly present):
1. Xanthine => Urate. Reaction R02103 (104889971), as in step 7 of module M00958. Alternatively: Reaction R02107 (104889971), as in step 7 of module M00958.
2. Urate => 5-Hydroxyisourate. Urate + Oxygen + H2O <=> 5-Hydroxyisourate + Hydrogen peroxide (R02106, EC 1.7.3.3). Catalysed by urate oxidase: 104907803.
3. 5-Hydroxyisourate => 5-Hydroxy-2-oxo-4-ureido-2,5-dihydro-1H-imidazole-5-carboxylate. 5-Hydroxyisourate + H2O <=> 5-Hydroxy-2-oxo-4-ureido-2,5-dihydro-1H-imidazole-5-carboxylate (R06601, EC 3.5.2.17). Catalysed by 5-hydroxyisourate hydrolase / 2-oxo-4-hydroxy-4-carboxy-5-ureidoimidazoline decarboxylase: 104905199.
4. 5-Hydroxy-2-oxo-4-ureido-2,5-dihydro-1H-imidazole-5-carboxylate => (S)-Allantoin. 5-Hydroxy-2-oxo-4-ureido-2,5-dihydro-1H-imidazole-5-carboxylate <=> (S)-Allantoin + CO2 (R06604, EC 4.1.1.97). Catalysed by 5-hydroxyisourate hydrolase / 2-oxo-4-hydroxy-4-carboxy-5-ureidoimidazoline decarboxylase: 104905199.
5. (S)-Allantoin <=> Allantoate. (S)-Allantoin + H2O <=> Allantoate (R02425, EC 3.5.2.5). Catalysed by allantoinase: 104900715.
6. Allantoate <=> Urea. Reaction R02422. No gene is listed for this step.

Further reactions:
* GMP => Guanosine. GMP + H2O <=> Guanosine + Orthophosphate (R01227, EC 3.1.3.5). Catalysed by 5'/3'-nucleotidase: LOC104907010, LOC104909039, LOC104899800.
* D-Ribose 5-phosphate => 5-Phospho-alpha-D-ribose 1-diphosphate. ATP + D-Ribose 5-phosphate <=> AMP + 5-Phospho-alpha-D-ribose 1-diphosphate (R01049, EC 2.7.6.1). Catalysed by ribose-phosphate pyrophosphokinase: 104905206, 104892965.
* 1-(5'-Phosphoribosyl)-5-amino-4-imidazolecarboxamide <=> 5-Amino-4-imidazolecarboxyamide. 1-(5'-Phosphoribosyl)-5-amino-4-imidazolecarboxamide + Diphosphate <=> 5-Amino-4-imidazolecarboxyamide + 5-Phospho-alpha-D-ribose 1-diphosphate (R04378, EC 2.4.2.7). Catalysed by adenine phosphoribosyltransferase: 104902205, LOC104908975 (104908975), LOC104892045 (104892045).
* Hypoxanthine => IMP. IMP + Diphosphate <=> Hypoxanthine + 5-Phospho-alpha-D-ribose 1-diphosphate (R01132, EC 2.4.2.8). Catalysed by hypoxanthine phosphoribosyltransferase: LOC104901461 (104901461).
* dAMP <=> dADP. ATP + dAMP <=> ADP + dADP (R01547, EC 2.7.4.3). Catalysed by adenylate kinase: 104906084, 104906273, 104901827, 104884011, 104898882, 104893496; adenylate kinase: 104892334.
* dAMP <=> Deoxyadenosine. dAMP + H2O <=> Deoxyadenosine + Orthophosphate (R02088, EC 3.1.3.5, 3.1.3.89). Catalysed by 5'/3'-nucleotidase: LOC104907010, LOC104909039, LOC104899800; 5'-deoxynucleotidase: 104901767, 104896323.
* Adenine => 8-Hydroxyadenine. Adenine + NAD+ + H2O <=> 8-Hydroxyadenine + NADH + H+ (R12987, EC 1.17.1.4). Catalysed by xanthine dehydrogenase/oxidase: 104889971.
* 8-Hydroxyadenine => 2,8-Dihydroxyadenine. 8-Hydroxyadenine + NAD+ + H2O <=> 2,8-Dihydroxyadenine + NADH + H+ (R12988, EC 1.17.1.4). Catalysed by xanthine dehydrogenase/oxidase: 104889971.
* 8-Hydroxyadenine => 2,8-Dihydroxyadenine. 8-Hydroxyadenine + H2O + Oxygen <=> 2,8-Dihydroxyadenine + Hydrogen peroxide (R12990, EC 1.17.3.2). Catalysed by xanthine dehydrogenase/oxidase: 104889971.
* Adenine => 8-Hydroxyadenine. Adenine + H2O + Oxygen <=> 8-Hydroxyadenine + Hydrogen peroxide (R12989, EC 1.17.3.2). Catalysed by xanthine dehydrogenase/oxidase: 104889971.
* AMP <=> Adenine. AMP + Diphosphate <=> Adenine + 5-Phospho-alpha-D-ribose 1-diphosphate (R00190, EC 2.4.2.7). Catalysed by adenine phosphoribosyltransferase: 104902205, LOC104908975, LOC104892045.
* Adenosine <=> AMP. ATP + Adenosine <=> ADP + AMP (R00185, EC 2.7.1.20). Catalysed by adenosine kinase: LOC104893663 (104893663).
* Xanthine => Xanthosine 5'-phosphate. Xanthosine 5'-phosphate + Diphosphate <=> Xanthine + 5-Phospho-alpha-D-ribose 1-diphosphate (R02142, EC 2.4.2.8). Catalysed by hypoxanthine phosphoribosyltransferase: LOC104901461.
* Xanthosine 5'-phosphate => Xanthosine. Xanthosine 5'-phosphate + H2O <=> Xanthosine + Orthophosphate (R02719, EC 3.1.3.5). Catalysed by 5'/3'-nucleotidase: LOC104907010, LOC104909039, LOC104899800.
* Allantoate => (S)-Ureidoglycine. Allantoate + H2O <=> (S)-Ureidoglycine + Ammonia + CO2 (R02423, EC 3.5.3.9). Catalysed by allantoate deiminase: 104898858.
* (S)-Ureidoglycine => (S)-Ureidoglycolate. (S)-Ureidoglycine + H2O <=> (S)-Ureidoglycolate + Ammonia (R05554, EC 3.5.3.26). Catalysed by (S)-ureidoglycine aminohydrolase: 104892831.
* (S)-Ureidoglycolate <=> Ammonia + CO2 + Glyoxylate. (S)-Ureidoglycolate + H2O <=> Glyoxylate + 2 Ammonia + CO2 (R00469, EC 3.5.1.116). Catalysed by ureidoglycolate amidohydrolase: 104888752.
* Urea => HCO3- + Ammonia. Urea + 2 H2O <=> HCO3- + 2 Ammonia (R13420, EC 3.5.1.5). Catalysed by urease: LOC104897615 (104897615).
* ADP => AMP. ADP + H2O <=> AMP + Orthophosphate (R00122, EC 3.6.1.5). Catalysed by apyrase: 104897915, 104899915; apyrase: 104886770.
* ATP => ADP. ATP + H2O <=> ADP + Orthophosphate (R00086, EC 3.6.1.15, 3.6.1.5). Catalysed by apyrase: 104897915, 104899915; nucleoside-triphosphatase: 104907880; apyrase: 104886770.
* ATP => AMP. ATP + H2O <=> AMP + Diphosphate (R00087, EC 3.6.1.9). Catalysed by ectonucleotide pyrophosphatase/phosphodiesterase family member 1/3: LOC104884386 (104884386).
* Guanine => GMP. GMP + Diphosphate <=> Guanine + 5-Phospho-alpha-D-ribose 1-diphosphate (R01229, EC 2.4.2.8). Catalysed by hypoxanthine phosphoribosyltransferase: LOC104901461.
* GDP => GMP. GDP + H2O <=> GMP + Orthophosphate (R00328, EC 3.6.1.5). Catalysed by apyrase: 104897915, 104899915; apyrase: 104886770.
* dGTP => dGMP. dGTP + H2O <=> dGMP + Diphosphate (R01855, EC 3.6.1.-). Catalysed by XTP/dITP diphosphohydrolase: 104888739, 109134690.
* dGMP <=> Deoxyguanosine. dGMP + H2O <=> Deoxyguanosine + Orthophosphate (R01968, EC 3.1.3.5, 3.1.3.89). Catalysed by 5'/3'-nucleotidase: LOC104907010, LOC104909039, LOC104899800; 5'-deoxynucleotidase: 104901767, 104896323.
* dGMP <=> dGDP. ATP + dGMP <=> ADP + dGDP (R02090, EC 2.7.4.8). Catalysed by guanylate kinase: 104896983, 104889286.
* N6-Succino-2-amino-2'-deoxyadenylate => dZMP. N6-Succino-2-amino-2'-deoxyadenylate <=> dZMP + Fumarate (R12851, EC 4.3.2.2). Catalysed by adenylosuccinate lyase: 104908791.
* dZMP => dZDP. dZMP + ATP <=> dZDP + ADP (R12852, EC 2.7.4.8). Catalysed by guanylate kinase: 104896983, 104889286.
* dZDP => dZTP. dZDP + ATP <=> dZTP + ADP (R12853, EC 2.7.4.6). Catalysed by nucleoside-diphosphate kinase: 104905257, 104908724.
* GTP => GDP. GTP + H2O <=> GDP + Orthophosphate (R00335, EC 3.6.1.5). Catalysed by apyrase: 104897915, 104899915; apyrase: 104886770.
* GTP => GMP. GTP + H2O <=> GMP + Diphosphate (R00426, EC 3.6.1.9). Catalysed by ectonucleotide pyrophosphatase/phosphodiesterase family member 1/3: LOC104884386.
* GTP => Guanosine 3'-diphosphate 5'-triphosphate. ATP + GTP <=> AMP + Guanosine 3'-diphosphate 5'-triphosphate (R00429, EC 2.7.6.5). Catalysed by GTP pyrophosphokinase: 104906955, 104899750, 104898904.
* P1,P3-Bis(5'-adenosyl) triphosphate => ADP. P1,P3-Bis(5'-adenosyl) triphosphate + H2O <=> ADP + AMP (R00187, EC 3.6.1.29). Catalysed by bis(5'-adenosyl)-triphosphatase: LOC104902682 (104902682).
* ITP => IDP. ITP + H2O <=> IDP + Orthophosphate (R00719, EC 3.6.1.5). Catalysed by apyrase: 104897915, 104899915; apyrase: 104886770.
* IDP <=> ITP. ATP + IDP <=> ADP + ITP (R00722, EC 2.7.4.6). Catalysed by nucleoside-diphosphate kinase: 104905257, 104908724.
* ITP => IMP. ITP + H2O <=> IMP + Diphosphate (R00720, EC 3.6.1.66). Catalysed by XTP/dITP diphosphohydrolase: 104888739, 109134690.
* IDP => IMP. IDP + H2O <=> IMP + Orthophosphate (R00961, EC 3.6.1.5). Catalysed by apyrase: 104897915, 104899915; apyrase: 104886770.
* ADP-ribose => D-Ribose 5-phosphate. ADP-ribose + H2O <=> AMP + D-Ribose 5-phosphate (R01054, EC 3.6.1.13, 3.6.1.53). Catalysed by manganese-dependent ADP-ribose/CDP-alcohol diphosphatase: 104884525; ADP-ribose/FAD diphosphatase: 104889186.
* ADP-ribose => alpha-D-Ribose 1-phosphate. ADP-ribose + H2O <=> alpha-D-Ribose 1-phosphate + AMP (R01885, EC 3.6.1.21). Catalysed by ADP-sugar diphosphatase: 104892392.
* alpha-D-Ribose 1-phosphate <=> D-Ribose 5-phosphate (R01057, EC 5.4.2.2). Catalysed by phosphoglucomutase: LOC104906396 (104906396), LOC104896820 (104896820).
* XTP => Xanthosine 5'-phosphate. XTP + H2O <=> Xanthosine 5'-phosphate + Diphosphate (R02720, EC 3.6.1.66). Catalysed by XTP/dITP diphosphohydrolase: 104888739, 109134690.
* dIDP <=> dITP. ATP + dIDP <=> ADP + dITP (R03530, EC 2.7.4.6). Catalysed by nucleoside-diphosphate kinase: 104905257, 104908724.
* dITP => 2'-Deoxyinosine 5'-phosphate. dITP + H2O <=> 2'-Deoxyinosine 5'-phosphate + Diphosphate (R03531, EC 3.6.1.66). Catalysed by XTP/dITP diphosphohydrolase: 104888739, 109134690.
* 3'-AMP => Adenosine. 3'-AMP + H2O <=> Adenosine + Orthophosphate (R01562, EC 3.1.3.6). Catalysed by 5'/3'-nucleotidase: LOC104907010, LOC104909039, LOC104899800.
* Guanosine 3'-phosphate => Guanosine. Guanosine 3'-phosphate + H2O <=> Guanosine + Orthophosphate (R02148, EC 3.1.3.6). Catalysed by 5'/3'-nucleotidase: LOC104907010, LOC104909039, LOC104899800.
* Sulfate => Adenylyl sulfate. ATP + Sulfate <=> Diphosphate + Adenylyl sulfate (R00529, EC 2.7.7.4). Catalysed by 3'-phosphoadenosine 5'-phosphosulfate synthase: 104905788, 104884601.
* Adenylyl sulfate => 3'-Phosphoadenylyl sulfate. ATP + Adenylyl sulfate <=> ADP + 3'-Phosphoadenylyl sulfate (R00509, EC 2.7.1.25). Catalysed by adenylylsulfate kinase: 104888709, 104894954; 3'-phosphoadenosine 5'-phosphosulfate synthase: 104905788, 104884601.

Compounds on the reference map, across all species:
ATP; ADP; CO2; Ammonia; AMP; GDP; Glycine; DNA; GTP; RNA; Glyoxylate; 3'-Phosphoadenylyl sulfate; Adenosine 3',5'-bisphosphate; Sulfate; L-Glutamine; ITP; Urea; IDP; D-Ribose 5-phosphate; 5-Phospho-alpha-D-ribose 1-diphosphate; IMP; dATP; GMP; Adenine; Carbamoyl phosphate; dADP; Oxalate; Adenosine; Adenylyl sulfate; Guanine; Hypoxanthine; dGTP; HCO3-; Inosine; ADP-ribose; Deoxyguanosine; dAMP; dGDP; dGMP; Urate; Xanthine; Guanosine; Allantoate; Deoxyadenosine; 3',5'-Cyclic AMP; (S)-Ureidoglycolate; alpha-D-Ribose 1-phosphate; Xanthosine 5'-phosphate; XTP; Oxalureate; 3',5'-Cyclic GMP; Guanosine 3',5'-bis(diphosphate); P1,P4-Bis(5'-adenosyl)tetraphosphate; P1,P4-Bis(5'-guanosyl) tetraphosphate; dIDP; dITP; 3'-AMP; Oxamate; Xanthosine; (S)-Ureidoglycine; (R)(-)-Allantoin; (S)-Allantoin; 2',3'-Cyclic AMP; N-Formiminoglycine; 5-Phosphoribosylamine; Aminoimidazole ribotide; Adenosine tetraphosphate; Inosine 5'-tetraphosphate; N6-(1,2-Dicarboxyethyl)-AMP; 5'-Phosphoribosylglycinamide; 5-Amino-4-imidazolecarboxyamide; 5'-Phosphoribosyl-N-formylglycinamide; P1,P4-Bis(5'-xanthosyl) tetraphosphate; Guanosine 3'-diphosphate 5'-triphosphate; 2-(Formamido)-N1-(5'-phosphoribosyl)acetamidine; 1-(5'-Phosphoribosyl)-5-amino-4-imidazolecarboxamide; 1-(5'-Phosphoribosyl)-5-formamido-4-imidazolecarboxamide; 1-(5-Phospho-D-ribosyl)-5-amino-4-imidazolecarboxylate; 1-(5'-Phosphoribosyl)-5-amino-4-(N-succinocarboxamide)-imidazole; 5-Aminoimidazole; Deoxyinosine; Urate-3-ribonucleoside; 5-Ureido-4-imidazole carboxylate; 5-Amino-4-imidazole carboxylate; Acetyl adenylate; Guanosine 3'-phosphate; 2',3'-Cyclic GMP; Imidazolone; 2'-Deoxyinosine 5'-phosphate; P1,P3-Bis(5'-adenosyl) triphosphate; 5'-Benzoylphosphoadenosine; 5'-Butyrylphosphoinosine; 5-Hydroxyisourate; 5-Hydroxy-2-oxo-4-ureido-2,5-dihydro-1H-imidazole-5-carboxylate; 5-Carboxyamino-1-(5-phospho-D-ribosyl)imidazole; N6-Succino-2-amino-2'-deoxyadenylate; dZMP; dZDP; dZTP; 8-Hydroxyadenine; 2,8-Dihydroxyadenine

Modules complete in this genome:
* De novo purine biosynthesis, PRPP + glutamine => IMP (M00048)
* Adenine ribonucleotide biosynthesis, IMP => ADP,ATP (M00049)
* Guanine ribonucleotide biosynthesis, IMP => GDP,GTP (M00050)
* Deoxyribonucleotide biosynthesis, ADP/GDP/CDP/UDP => dATP/dGTP/dCTP/dUTP (M00053)
* PRPP biosynthesis, ribose-5P => PRPP (M00005)

Related pathways:
* Pentose phosphate pathway; Arginine biosynthesis; Alanine, aspartate and glutamate metabolism; Glycine, serine and threonine metabolism; Histidine metabolism; Glyoxylate and dicarboxylate metabolism; Thiamine metabolism; Riboflavin metabolism; Folate biosynthesis
